A KEGG organism pathway
Organism: Terrihabitans soli (Prokaryotes > Bacteria > Alphaproteobacteria > Terrihabitans)
Derived from the reference map by orthology, which does not show that the pathway is active here.

Reactions
  Acetyl-CoA <=> Acetoacetyl-CoA. 2 Acetyl-CoA <=> CoA + Acetoacetyl-CoA (R00238, EC 2.3.1.9). Catalysed by acetyl-CoA C-acetyltransferase: IZ6_16360, IZ6_22130.
  Succinate semialdehyde => Succinate. Succinate semialdehyde + NAD+ + H2O <=> Succinate + NADH + H+ (R00713, EC 1.2.1.16). Catalysed by succinate-semialdehyde dehydrogenase / glutarate-semialdehyde dehydrogenase: IZ6_03320, IZ6_06800, gabD (IZ6_29310).
  Succinate semialdehyde => Succinate. Succinate semialdehyde + NADP+ + H2O <=> Succinate + NADPH + H+ (R00714, EC 1.2.1.16, 1.2.1.79). Catalysed by succinate-semialdehyde dehydrogenase / glutarate-semialdehyde dehydrogenase: IZ6_03320, IZ6_06800, gabD.
  Succinate <=> Fumarate. Quinone + Succinate <=> Hydroquinone + Fumarate (R02164, EC 1.3.5.1). Catalysed by succinate dehydrogenase flavoprotein subunit: sdhA (IZ6_01820); succinate dehydrogenase iron-sulfur subunit: sdhB (IZ6_01800); succinate dehydrogenase cytochrome b subunit: IZ6_01840; succinate dehydrogenase membrane anchor subunit: IZ6_01830.
  (R)-Malate <=> Pyruvate. (R)-Malate + NAD+ <=> Pyruvate + CO2 + NADH + H+ (R00215, EC 1.1.1.83). Catalysed by tartrate dehydrogenase/decarboxylase / D-malate dehydrogenase: ttuC (IZ6_11840), IZ6_11910.
  Pyruvate => (S)-2-Acetolactate. (S)-2-Acetolactate + CO2 <=> 2 Pyruvate (R00226, EC 2.2.1.6). Catalysed by acetolactate synthase I/II/III large subunit: IZ6_21100; acetolactate synthase I/III small subunit: ilvH (IZ6_21090).
  Crotonoyl-CoA <=> (S)-3-Hydroxybutanoyl-CoA. (S)-3-Hydroxybutanoyl-CoA <=> Crotonoyl-CoA + H2O (R03026, EC 4.2.1.17). Catalysed by 3-hydroxyacyl-CoA dehydrogenase / enoyl-CoA hydratase / 3-hydroxybutyryl-CoA epimerase: IZ6_16370.
  (S)-3-Hydroxybutanoyl-CoA <=> Acetoacetyl-CoA. (S)-3-Hydroxybutanoyl-CoA + NAD+ <=> Acetoacetyl-CoA + NADH + H+ (R01975, EC 1.1.1.35). Catalysed by 3-hydroxyacyl-CoA dehydrogenase / enoyl-CoA hydratase / 3-hydroxybutyryl-CoA epimerase: IZ6_16370.
  (S)-3-Hydroxybutanoyl-CoA <=> Acetoacetyl-CoA. (S)-3-Hydroxybutanoyl-CoA + NADP+ <=> Acetoacetyl-CoA + NADPH + H+ (R01976, EC 1.1.1.157). Catalysed by 3-hydroxybutyryl-CoA dehydrogenase: hbdA (IZ6_03020).
  (S)-3-Hydroxybutanoyl-CoA <=> (R)-3-Hydroxybutanoyl-CoA (R03276, EC 5.1.2.3). Catalysed by 3-hydroxyacyl-CoA dehydrogenase / enoyl-CoA hydratase / 3-hydroxybutyryl-CoA epimerase: IZ6_16370.
  Maleic acid <=> Fumarate (R01087, EC 5.2.1.1). Catalysed by maleate isomerase: IZ6_13930.

Compounds on the reference map, across all species
Pyruvate; Acetyl-CoA; L-Glutamate; 2-Oxoglutarate; Succinate; Succinyl-CoA; Fumarate; Methanol; Butanoyl-CoA; Acetoacetate; Acetone; Succinate semialdehyde; Butanoic acid; Acetoacetyl-CoA; 4-Aminobutanoate; (S)-3-Hydroxy-3-methylglutaryl-CoA; (R)-Malate; Diacetyl; (R)-Acetoin; Crotonoyl-CoA; 4-Hydroxybutanoic acid; (R)-3-Hydroxybutanoate; (S)-3-Hydroxybutanoyl-CoA; Maleic acid; Butanal; (S)-Acetoin; Propan-2-ol; Vinylacetyl-CoA; Glutaconyl-1-CoA; Butanoylphosphate; 2-Hydroxyglutarate; (R,R)-Butane-2,3-diol; (S,S)-Butane-2,3-diol; 2-Hydroxyglutaryl-CoA; (R)-3-Hydroxybutanoyl-CoA; (R)-3-((R)-3-Hydroxybutanoyloxy)butanoate; (S)-2-Acetolactate; 1-Butanol; Poly-beta-hydroxybutyrate; 3-Butynoate; 3-Butyn-1-al; 3-Butyn-1-ol; 4-Hydroxybutyryl-CoA; Methyl acetate; meso-2,3-Butanediol; Propane; Butane

The pathway described above: Butanoate metabolism - Terrihabitans soli
KEGG pathway tso00650
Class: Metabolism > Carbohydrate metabolism

Related pathways
  Glycolysis / Gluconeogenesis; Citrate cycle (TCA cycle); Alanine, aspartate and glutamate metabolism; Arginine and proline metabolism; Pyruvate metabolism; Vitamin B6 metabolism
